EMBL GEMs Brevundimonas viscosa CGMCC 1 10683: Transport
Organism: Brevundimonas viscosa CGMCC 1 10683
36 reactions and 18 genes.
The model file names no subsystems; reactions are grouped by the subsystem or pathway that their identifiers have in BiGG, VMH, KEGG or MetaCyc, so a group may be only a fragment of its pathway.

1. Acetoin transport via ABC system (ACTNabc)
   ATP [cytosol] + H2O [cytosol] + R Acetoin [extracellular space] → ADP [cytosol] + H+ [cytosol] + Phosphate [cytosol] + R Acetoin [cytosol]

2. Adenosine transport in via proton symport (ADNt2)
   Adenosine [extracellular space] + H+ [extracellular space] → Adenosine [cytosol] + H+ [cytosol]
   Genes: WP_092308633.1

3. L aspartate reversible transport via proton symport (ASPt2r)
   L-Aspartate [extracellular space] + H+ [extracellular space] ⇌ L-Aspartate [cytosol] + H+ [cytosol]
   Genes: WP_092308407.1

4. Cadminum transport out via antiport (CD2t4)
   Cadmium [cytosol] + H+ [extracellular space] + Potassium [extracellular space] → H+ [cytosol] + Potassium [cytosol] + Cadmium [extracellular space]
   Genes: WP_092312556.1

5. Choline sulfate transport in via ABC system (CHOLSabc_1)
   ATP [cytosol] + H2O [cytosol] + Choline sulfate [extracellular space] → ADP [cytosol] + H+ [cytosol] + Phosphate [cytosol] + Choline sulfate [cytosol]

6. Citrate transport in via Ni complex (CITt12)
   Citrate [extracellular space] + H+ [extracellular space] + Nickel [extracellular space] → Citrate [cytosol] + H+ [cytosol] + Nickel [cytosol]

7. Cobalt (Co+2) transport via diffusion (extracellular to cytoplasm) (COBALTt5)
   Co2+ [cytosol] ⇌ Co2+ [extracellular space]

8. Copper export via ATPase (Cut1), EC 3.6.3.4
   ATP [cytosol] + Cu2+ [cytosol] + H2O [cytosol] → ADP [cytosol] + H+ [cytosol] + Phosphate [cytosol] + Cu2+ [extracellular space]
   Genes: WP_092313794.1

9. Cytidine transport in via proton symport (CYTDt2)
   Cytidine [extracellular space] + H+ [extracellular space] → Cytidine [cytosol] + H+ [cytosol]
   Genes: WP_092308633.1

10. Diacetyl transport out via proton antiport (DACTt3)
   H+ [extracellular space] + Diacetyl [cytosol] → H+ [cytosol] + Diacetyl [extracellular space]

11. Dodecanoate transport via proton symport (DDCAt2pp)
   Dodecanoate (n-C12:0) [periplasm] + H+ [periplasm] → Dodecanoate (n-C12:0) [cytosol] + H+ [cytosol]

12. Dextrin transport in via proton symport (DEXTRINt2)
   H+ [extracellular space] + Dextrin [extracellular space] → H+ [cytosol] + Dextrin [cytosol]

13. D-fructose transport via PEP:Pyr PTS (FRUpts)
   Phosphoenolpyruvate [cytosol] + D-Fructose [extracellular space] → D-Fructose 1-phosphate [cytosol] + Pyruvate [cytosol]
   Genes: WP_092306497.1 and WP_092307306.1 and WP_092312619.1

14. D galactose transport in via proton symport (GALt2)
   D-Galactose [extracellular space] + H+ [extracellular space] → D-Galactose [cytosol] + H+ [cytosol]
   Genes: WP_092306105.1

15. D-galacturonate transport via proton symport, reversible (GALURt2r)
   D-Galacturonate [extracellular space] + H+ [extracellular space] ⇌ D-Galacturonate [cytosol] + H+ [cytosol]
   Genes: WP_092312266.1

16. D-glucuronate transport via proton symport, reversible (GLCURt2r)
   D-Glucuronate [extracellular space] + H+ [extracellular space] ⇌ D-Glucuronate [cytosol] + H+ [cytosol]
   Genes: WP_092312266.1

17. L glutamate transport via proton symport  reversible (GLUt2r)
   L-Glutamate [extracellular space] + H+ [extracellular space] ⇌ L-Glutamate [cytosol] + H+ [cytosol]
   Genes: WP_092308407.1

18. Na+/glutamate symport (GLUt4)
   L-Glutamate [extracellular space] + Sodium [extracellular space] → L-Glutamate [cytosol] + Sodium [cytosol]
   Genes: WP_092308407.1

19. Hexadecanoate transport via proton symport (HDCAt2pp)
   H+ [periplasm] + Hexadecanoate (n-C16:0) [periplasm] → H+ [cytosol] + Hexadecanoate (n-C16:0) [cytosol]
   Genes: WP_092307892.1

20. Ydroxyphenylacetate transport in via proton symporter (HPACt2r)
   H+ [extracellular space] + 4-Hydroxyphenylacetate [extracellular space] ⇌ H+ [cytosol] + 4-Hydroxyphenylacetate [cytosol]

21. L lysine transport out via proton antiport reversible (LYSt3r)
   L-Lysine [cytosol] + H+ [extracellular space] → H+ [cytosol] + L-Lysine [extracellular space]
   Genes: WP_092307615.1

22. MALTHPabc
   ATP [cytosol] + H2O [cytosol] + Maltoheptaose [extracellular space] → ADP [cytosol] + H+ [cytosol] + Maltoheptaose [cytosol] + Phosphate [cytosol]

23. Malate transport via diffusion (periplasm to cytosol) (MALtpp)
   H+ [periplasm] + L-Malate [periplasm] ⇌ H+ [cytosol] + L-Malate [cytosol]

24. L-methionine transport via ABC system (METabc)
   ATP [cytosol] + H2O [cytosol] + L-Methionine [extracellular space] → ADP [cytosol] + H+ [cytosol] + L-Methionine [cytosol] + Phosphate [cytosol]
   Genes: WP_092310429.1 and WP_092310432.1 and WP_092310435.1

25. Magnesium transport in/out via permease (no H+) (MGt5)
   Magnesium [extracellular space] → Magnesium [cytosol]
   Genes: WP_092309310.1 or WP_092313036.1

26. Manganese transport in via proton symport (MNt2)
   H+ [extracellular space] + Mn2+ [extracellular space] → H+ [cytosol] + Mn2+ [cytosol]
   Genes: WP_092309222.1

27. Octadecanoate transport via proton symport (OCDCAt2pp)
   H+ [periplasm] + Octadecanoate (n-C18:0) [periplasm] → H+ [cytosol] + Octadecanoate (n-C18:0) [cytosol]

28. Octadecenoate transport via proton symport (OCDCEAt2pp)
   H+ [periplasm] + Octadecenoate (n-C18:1) [periplasm] → H+ [cytosol] + Octadecenoate (n-C18:1) [cytosol]

29. Pdima translocase (PDIMAT)
   Phthiocerol dimycocerosate A (Mtb) [cytosol] → Phthiocerol dimycocerosate A (Mtb) [extracellular space]

30. Phosphate transport via ABC system (PIabc), EC 3.6.3.27
   ATP [cytosol] + H2O [cytosol] + Phosphate [extracellular space] → ADP [cytosol] + H+ [cytosol] + 2 Phosphate [cytosol]
   Genes: WP_092311729.1

31. Spermidine transport via ABC system (SPMDabc), EC 3.6.3.31
   ATP [cytosol] + H2O [cytosol] + Spermidine [extracellular space] → ADP [cytosol] + H+ [cytosol] + Phosphate [cytosol] + Spermidine [cytosol]

32. Sulfur diffusion (St)
   Sulfur [extracellular space] ⇌ Sulfur [cytosol]
   Genes: none (spontaneous)

33. Thymidine transport in via proton symport (THMDt2)
   H+ [extracellular space] + Thymidine [extracellular space] → H+ [cytosol] + Thymidine [cytosol]
   Genes: WP_092308633.1

34. L threonine reversible transport via proton symport (THRt2r)
   H+ [extracellular space] + L-Threonine [extracellular space] ⇌ H+ [cytosol] + L-Threonine [cytosol]

35. Trehalose transport via PEP:Pyr PTS (TREpts), EC 2.7.1.69
   Phosphoenolpyruvate [cytosol] + Trehalose [extracellular space] → Pyruvate [cytosol] + Alpha,alpha'-Trehalose 6-phosphate [cytosol]

36. Zinc transport out via antiport (ZN2t4)
   Zinc [cytosol] + H+ [extracellular space] + Potassium [extracellular space] → H+ [cytosol] + Potassium [cytosol] + Zinc [extracellular space]
   Genes: WP_092312556.1

Genes: WP_092308633.1, WP_092308407.1, WP_092312556.1, WP_092313794.1, WP_092306497.1, WP_092307306.1, WP_092312619.1, WP_092306105.1, WP_092312266.1, WP_092307892.1, WP_092307615.1, WP_092310429.1, WP_092310432.1, WP_092310435.1, WP_092309310.1, WP_092313036.1, WP_092309222.1, WP_092311729.1